Clusters of the STRING functional association network
Organism: Bacteroides intestinalis DSM 17393
Each line gives the genes, then the name.

EDV06191.1, EDV06192.1, EDV06193.1, EDV06194.1, EDV06195.1 -> Mixed, incl. Glycoside hydrolase, family 43, endo-1, 5-alpha-L-arabinosidase, and Metallocarboxypeptidase activity
EDV06183.1, EDV06184.1, EDV06185.1, EDV06186.1, EDV06187.1, EDV06188.1 -> Mixed, incl. FAD dependent oxidoreductase, and Mannoside phosphorylase
EDV07142.1, EDV07144.1, EDV07145.1, EDV07146.1, EDV07147.1, EDV07148.1, EDV07149.1, EDV07150.1, EDV07151.1, EDV07152.1 -> Mixed, incl. Calcineurin-like phosphoesterase, and Alkaline phosphatase
EDV07148.1, EDV07149.1, EDV07150.1, EDV07151.1, EDV07152.1 -> Calcineurin-like phosphoesterase, and Alkaline phosphatase
EDV07192.1, EDV07193.1, EDV07194.1, EDV07195.1, EDV07196.1, EDV07198.1, EDV07199.1, EDV07200.1, EDV07201.1, EDV07202.1, EDV07203.1, EDV07204.1, EDV07205.1, EDV07206.1, EDV06544.1, EDV06545.1, EDV06546.1, EDV06547.1, EDV06548.1, EDV06549.1, EDV06550.1, EDV06551.1, EDV06552.1, EDV06553.1, EDV06554.1, EDV06555.1 -> Mixed, incl. Putative glucoamylase, and Glycoside hydrolase, family 3, active site
EDV07192.1, EDV07193.1, EDV07194.1, EDV07195.1, EDV07196.1, EDV07198.1, EDV07199.1, EDV07200.1, EDV07201.1, EDV07202.1, EDV07203.1, EDV07204.1, EDV07205.1, EDV07206.1 -> Mixed, incl. Uncharacterised conserved protein UCP028431, and Beta-propeller repeat
EDV07198.1, EDV07199.1, EDV07200.1, EDV07201.1, EDV07202.1, EDV07203.1, EDV07204.1 -> Mixed, incl. Uncharacterised conserved protein UCP028431, and Glycoside hydrolase, family 3, active site
EDV07192.1, EDV07193.1, EDV07194.1, EDV07195.1, EDV07196.1 -> Mixed, incl. AAA domain, and Vitamin transport
EDV06546.1, EDV06547.1, EDV06548.1, EDV06549.1, EDV06550.1, EDV06551.1, EDV06552.1, EDV06553.1, EDV06554.1, EDV06555.1 -> Mixed, incl. Putative glucoamylase, and Dienelactone hydrolase family
EDV06550.1, EDV06551.1, EDV06552.1, EDV06554.1, EDV06555.1 -> Putative glucoamylase, and Dienelactone hydrolase family
EDV03573.1, EDV03574.1, EDV03575.1, rbsK-2, EDV03577.1, EDV03578.1, EDV03579.1, EDV03581.1, EDV03582.1, EDV03583.1, EDV03584.1, EDV03585.1, EDV03586.1, EDV03587.1, EDV03588.1, EDV03589.1, araE, EDV03591.1, EDV03592.1 -> Mixed, incl. Protein of unknown function DUF4434, and Site of DNA damage
EDV03585.1, EDV03586.1, EDV03587.1, EDV03588.1, EDV03589.1, araE, EDV03591.1 -> Mixed, incl. Domain of unknown function DUF5109, and N-acylglucosamine 2-epimerase/Cellobiose 2-epimerase
dnaG, dnaA, dnaX, recO, uvrC, ruvB, EDV06539.1, priA, ligA, holA, uvrA, uvrB, EDV03276.1, EDV03277.1, recR, dnaB, EDV03774.1, ruvC, uvrA-2, EDV04111.1, dnaB-2, EDV04321.1, DnaE, EDV05663.1, ruvA -> Homologous recombination, and DNA excision
EDV03573.1, EDV03575.1, rbsK-2, EDV03577.1, EDV03579.1 -> Mixed, incl. Ribokinase, and Ureide permease
dnaG, dnaA, dnaX, EDV06539.1, priA, holA, dnaB, EDV03774.1, EDV04111.1, dnaB-2, EDV04321.1, DnaE, EDV05663.1 -> DNA replication, and DnaB-like helicase C terminal domain
dnaG, dnaA, dnaB, EDV04111.1, dnaB-2 -> DnaB-like helicase C terminal domain, and Sequence-specific double-stranded DNA binding
EDV07590.1, EDV06948.1, EDV06949.1, EDV06950.1, EDV06951.1, EDV06952.1, EDV06954.1, EDV06955.1, EDV06956.1, EDV06957.1, EDV06959.1, EDV06960.1, EDV06961.1, EDV06963.1, EDV06964.1, EDV06965.1, EDV06109.1, EDV06110.1, EDV06111.1, EDV06112.1, EDV06113.1, EDV06114.1, EDV06128.1, EDV06129.1, EDV06130.1, EDV06131.1, EDV06132.1, EDV06133.1, EDV06134.1, EDV06135.1, EDV06137.1, EDV06282.1, EDV06479.1, EDV06480.1, EDV06481.1, EDV06482.1, EDV06483.1, EDV06484.1, EDV06485.1, EDV06486.1, EDV06487.1, EDV06488.1, EDV06489.1, EDV06490.1, EDV06491.1 -> Mostly uncharacterized, incl. Glycosyl hydrolases family 2, sugar binding domain, and Endo-beta-1,6-galactanase-like
EDV07590.1, EDV06109.1, EDV06110.1, EDV06111.1, EDV06112.1, EDV06113.1, EDV06114.1, EDV06128.1, EDV06129.1, EDV06130.1, EDV06131.1, EDV06132.1, EDV06133.1, EDV06134.1, EDV06135.1, EDV06137.1, EDV06479.1, EDV06480.1, EDV06481.1, EDV06482.1, EDV06483.1, EDV06484.1, EDV06485.1, EDV06486.1, EDV06487.1, EDV06488.1, EDV06489.1, EDV06490.1, EDV06491.1 -> Mixed, incl. Endo-beta-1,6-galactanase-like, and Glycosyl hydrolases family 2, sugar binding domain
EDV07590.1, EDV06109.1, EDV06110.1, EDV06111.1, EDV06112.1, EDV06113.1, EDV06114.1, EDV06479.1, EDV06480.1, EDV06481.1, EDV06482.1, EDV06483.1, EDV06484.1, EDV06485.1, EDV06486.1, EDV06487.1, EDV06488.1, EDV06489.1, EDV06490.1, EDV06491.1 -> Mixed, incl. Endo-beta-1,6-galactanase-like, and Glycosyl hydrolases family 2, sugar binding domain
EDV07590.1, EDV06479.1, EDV06480.1, EDV06481.1, EDV06482.1, EDV06483.1, EDV06484.1, EDV06485.1, EDV06486.1, EDV06487.1, EDV06488.1, EDV06489.1, EDV06490.1, EDV06491.1 -> Mixed, incl. Beta-galactosidase complex, and Sugar/inositol transporter
EDV06479.1, EDV06480.1, EDV06481.1, EDV06482.1, EDV06484.1, EDV06485.1 -> Endo-beta-1,6-galactanase-like, and Beta-galactosidase complex
EDV06109.1, EDV06110.1, EDV06111.1, EDV06112.1, EDV06113.1, EDV06114.1 -> Mixed, incl. Endo-beta-1,6-galactanase-like, and Glycoside hydrolase, family 2, active site
EDV06128.1, EDV06129.1, EDV06132.1, EDV06133.1, EDV06134.1 -> Mixed, incl. Ribonucleoside hydrolase-like, and Bacteroidetes-Associated Carbohydrate-binding Often N-terminal
EDV06949.1, EDV06950.1, EDV06951.1, EDV06952.1, EDV06954.1, EDV06955.1, EDV06956.1, EDV06957.1, EDV06959.1, EDV06960.1, EDV06961.1, EDV06963.1, EDV06964.1, EDV06965.1 -> Mixed, incl. Protein of unknown function DUF6055, and Tricorn protease
EDV06952.1, EDV06954.1, EDV06955.1, EDV06956.1, EDV06957.1 -> Protein of unknown function DUF6055, and Proton-transporting V-type ATPase, V1 domain
EDV06959.1, EDV06960.1, EDV06961.1, EDV06963.1, EDV06964.1, EDV06965.1 -> Mixed, incl. Fido domain-containing protein, and Concanavalin A-like lectin/glucanases superfamily
EDV06249.1, EDV06250.1, EDV06251.1, EDV06252.1, EDV06253.1 -> Mixed, incl. Thymidine kinase activity, and Pectate lyase superfamily protein
EDV07518.1, EDV06962.1, EDV07100.1, BglX, EDV07273.1, EDV05842.1, EDV05957.1, EDV06012.1, EDV06121.1, EDV06222.1, EDV06233.1, EDV06234.1, EDV06329.1, EDV06331.1, EDV06337.1, EDV06856.1, EDV06857.1, EDV03097.1, manA, EDV03702.1, EDV03703.1, EDV03704.1, EDV03706.1, EDV03707.1, EDV03911.1, pulA, EDV04020.1, EDV04064.1, EDV04065.1, EDV04066.1, EDV04067.1, EDV04068.1, EDV04069.1, EDV04070.1, EDV04071.1, EDV04072.1, EDV04082.1, EDV04450.1, EDV04553.1, EDV04686.1, EDV04833.1, EDV04964.1, EDV05023.1, EDV05100.1, nagB, EDV05792.1 -> Starch and sucrose metabolism, and Glucosamine-6-phosphate isomerase
EDV07518.1, EDV06962.1, EDV07100.1, BglX, EDV07273.1, EDV05842.1, EDV05957.1, EDV06012.1, EDV06121.1, EDV06233.1, EDV06234.1, EDV06329.1, EDV06331.1, EDV06337.1, EDV06856.1, EDV06857.1, EDV03097.1, EDV03706.1, EDV03911.1, pulA, EDV04020.1, EDV04082.1, EDV04450.1, EDV04553.1, EDV04686.1, EDV04833.1, EDV04964.1, EDV05023.1, EDV05100.1 -> Starch and sucrose metabolism
EDV07518.1, EDV06962.1, EDV06012.1, EDV06121.1, EDV06329.1, EDV06331.1, EDV06856.1, EDV06857.1, EDV03097.1, EDV03706.1, EDV03911.1, pulA, EDV04020.1, EDV04450.1, EDV04833.1, EDV05023.1, EDV05100.1 -> Glycoside hydrolase 97  , and Alpha amylase, catalytic domain
EDV06962.1, EDV06012.1, EDV06121.1, EDV03911.1, EDV04450.1, EDV05100.1 -> Glycoside hydrolase 97
EDV07518.1, EDV06329.1, EDV06331.1, EDV03097.1, pulA, EDV04833.1 -> Alpha amylase, catalytic domain, and 4-alpha-glucanotransferase activity
dnaX, holA, EDV04321.1, DnaE, EDV05663.1 -> DNA polymerase complex, and DNA polymerase alpha chain like domain
EDV07100.1, BglX, EDV07273.1, EDV05842.1, EDV05957.1, EDV06233.1, EDV06234.1, EDV06337.1, EDV04082.1, EDV04553.1, EDV04686.1, EDV04964.1 -> Cyanoamino acid metabolism
BglX, EDV07273.1, EDV05842.1, EDV06337.1, EDV04553.1 -> Cyanoamino acid metabolism
EDV06222.1, manA, EDV03702.1, EDV04064.1, EDV04065.1, EDV04066.1, EDV04067.1, EDV04068.1, EDV04069.1, EDV04070.1, EDV04071.1, EDV04072.1, nagB, EDV05792.1 -> Mixed, incl. Glycosyl hydrolases family 32, and Glucosamine-6-phosphate isomerase
EDV06222.1, manA, EDV03702.1, EDV04064.1, EDV04068.1, nagB, EDV05792.1 -> Glucosamine-6-phosphate isomerase, and Carbohydrate/purine kinase, PfkB, conserved site
EDV04065.1, EDV04066.1, EDV04067.1, EDV04069.1, EDV04070.1, EDV04071.1, EDV04072.1 -> Mixed, incl. Glycosyl hydrolases family 32, and Blockage of phagosome acidification
EDV07660.1, EDV07661.1, EDV03995.1, EDV03997.1, EDV03998.1, EDV03999.1, EDV04000.1, EDV04001.1, EDV04002.1, EDV04003.1, EDV04004.1, EDV05008.1 -> Mixed, incl. Starch catabolic process, and Glycosyl hydrolase family 53
EDV03997.1, EDV03998.1, EDV04001.1, EDV04002.1, EDV04003.1, EDV04004.1 -> Mixed, incl. Outer membrane protein SusF_SusE, and Cyclomaltodextrinase, N-terminal
